A KEGG organism pathway
Organism: Pseudoduganella flava (Prokaryotes > Bacteria > Betaproteobacteria > Pseudoduganella)
Derived from the reference map by orthology, which does not show that the pathway is active here.

## Genes
* GO485_13270: TolC family outer membrane protein [K12340]
* GO485_14715: HlyD family type I secretion periplasmic adaptor subunit [K11003]
* GO485_14720: ATP-binding cassette domain-containing protein [K11004]
* GO485_25955: EscC/YscC/HrcC family type III secretion system outer membrane ring protein [K03219]
* GO485_25930: EscJ/YscJ/HrcJ family type III secretion inner membrane ring protein [K03222]
* GO485_25900: EscR/YscR/HrcR family type III secretion system export apparatus protein [K03226]
* GO485_25905: EscS/YscS/HrcS family type III secretion system export apparatus protein [K03227]
* GO485_25910: EscT/YscT/HrcT family type III secretion system export apparatus protein [K03228]
* GO485_25915: EscU/YscU/HrcU family type III secretion system export apparatus switch protein [K03229]
* GO485_25860: EscV/YscV/HrcV family type III secretion system export apparatus protein [K03230]
* GO485_25880: FliI/YscN family ATPase [K03224; EC 7.4.2.8]
* GO485_25895: hypothetical protein [K03225]
* gspD (GO485_17550): type II secretion system secretin GspD [K02453]
* GO485_21355: general secretion pathway protein GspD [K02453]
* GO485_23985: general secretion pathway protein GspD [K02453]
* gspF (GO485_17560): type II secretion system inner membrane protein GspF [K02455]
* GO485_21310: type II secretion system F family protein [K02455]
* GO485_23950: type II secretion system F family protein [K02455]
* gspG (GO485_17510): type II secretion system major pseudopilin GspG [K02456]
* GO485_21360: prepilin-type N-terminal cleavage/methylation domain-containing protein [K02456]
* GO485_21365: prepilin-type N-terminal cleavage/methylation domain-containing protein [K02456]
* gspG (GO485_23945): type II secretion system major pseudopilin GspG [K02456]
* GO485_23990: prepilin-type N-terminal cleavage/methylation domain-containing protein [K02456]
* GO485_23995: prepilin-type N-terminal cleavage/methylation domain-containing protein [K02456]
* gspH (GO485_17515): type II secretion system minor pseudopilin GspH [K02457]
* gspI (GO485_17520): type II secretion system minor pseudopilin GspI [K02458]
* GO485_17525: prepilin-type N-terminal cleavage/methylation domain-containing protein [K02459]
* gspK (GO485_17530): type II secretion system minor pseudopilin GspK [K02460]
* GO485_17535: general secretion pathway protein GspL [K02461]
* GO485_17540: type II secretion system protein M [K02462]
* GO485_10070: type II/IV secretion system protein [K02454; EC 7.4.2.8]
* gspE (GO485_17555): type II secretion system ATPase GspE [K02454; EC 7.4.2.8]
* GO485_21315: type II/IV secretion system protein [K02454; EC 7.4.2.8]
* GO485_23955: type II/IV secretion system protein [K02454; EC 7.4.2.8]
* secD (GO485_14140): protein translocase subunit SecD [K03072]
* secF (GO485_14135): protein translocase subunit SecF [K03074]
* secE (GO485_17860): preprotein translocase subunit SecE [K03073]
* secG (GO485_07170): preprotein translocase subunit SecG [K03075]
* secY (GO485_18290): preprotein translocase subunit SecY [K03076]
* yajC (GO485_14145): preprotein translocase subunit YajC [K03210]
* yidC (GO485_14485): membrane protein insertase YidC [K03217]
* secA (GO485_21070): preprotein translocase subunit SecA [K03070; EC 7.4.2.8]
* ftsY (GO485_20885): signal recognition particle-docking protein FtsY [K03110]
* secB (GO485_17475): protein-export chaperone SecB [K03071]
* GO485_12040: signal recognition particle protein [K03106; EC 3.6.5.4]
* tatA (GO485_15060): Sec-independent protein translocase subunit TatA [K03116]
* tatB (GO485_15055): Sec-independent protein translocase subunit TatB [K03117]
* tatC (GO485_15050): twin-arginine translocase subunit TatC [K03118]
* tssI (GO485_00360): type VI secretion system tip protein VgrG [K11904]
* tssI (GO485_13880): type VI secretion system tip protein VgrG [K11904]
* tssI (GO485_14540): type VI secretion system tip protein VgrG [K11904]
* tssI (GO485_26355): type VI secretion system tip protein VgrG [K11904]
* tssI (GO485_28930): type VI secretion system tip protein VgrG [K11904]
* hcp (GO485_00390): type VI secretion system tube protein Hcp [K11903]
* hcp (GO485_07520): type VI secretion system tube protein Hcp [K11903]
* hcp (GO485_24975): type VI secretion system tube protein Hcp [K11903]
* GO485_28890: Hcp1 family type VI secretion system effector [K11903]
* tssJ (GO485_07540): type VI secretion system lipoprotein TssJ [K11906]
* tssM (GO485_00435): type VI secretion system membrane subunit TssM [K11891]
* tssM (GO485_07560): type VI secretion system membrane subunit TssM [K11891]
* GO485_28965: hypothetical protein [K11891]
* GO485_00365: DotU family type IV/VI secretion system protein [K11892]
* GO485_07545: DotU family type IV/VI secretion system protein [K11892]
* GO485_28960: DotU family type IV/VI secretion system protein [K11892]
* tssH (GO485_00410): type VI secretion system ATPase TssH [K11907]
* tssH (GO485_07510): type VI secretion system ATPase TssH [K11907]
* tssH (GO485_28925): type VI secretion system ATPase TssH [K11907]

The pathway described above: Bacterial secretion system - Pseudoduganella flava
KEGG pathway mfla03070
Class: Environmental Information Processing > Membrane transport
